MapMan bin: Protein homeostasis > protein quality control > smallHsp holdase chaperone activities > class-M-I protein
Species: Calamus simplicifolius
Database: MapMan bin assignment (PLAZA 5.0)
Identifier: 19.1.8.8
Parent bin: Protein homeostasis > protein quality control > smallHsp holdase chaperone activities

Genes assigned to this bin (2):
- CALSI_Maker00033771
- CALSI_Maker00045198
